NAD(+) biosynthesis in Fomitopsis schrenkii

Class: Cofactor biosynthesis. Proteins placed by automatic annotation (unreviewed entries).

Sub-pathway: nicotinate D-ribonucleotide from nicotinate
Step 1 of 1: nicotinate phosphoribosyltransferase (EC 6.3.4.21). Genes: FOMPIDRAFT_1063457 (S8EVB1)
  5-phospho-alpha-D-ribose 1-diphosphate + nicotinate + ATP + H2O = nicotinate beta-D-ribonucleotide + ADP + phosphate + diphosphate [RHEA:36163]

Sub-pathway: quinolinate from L-kynurenine
Step 1 of 3: kynurenine 3-monooxygenase (EC 1.14.13.9). Genes: BNA4 (FOMPIDRAFT_133786, S8EM63)
  L-kynurenine + NADPH + O2 + H(+) = 3-hydroxy-L-kynurenine + NADP(+) + H2O [RHEA:20545]
Step 2 of 3: kynureninase (EC 3.7.1.3). Genes: BNA5 (FOMPIDRAFT_1021190, S8EM43)
  3-hydroxy-L-kynurenine + H2O = 3-hydroxyanthranilate + L-alanine + H(+) [RHEA:25143]
  L-kynurenine + H2O = anthranilate + L-alanine + H(+) [RHEA:16813]
Step 3 of 3: 3-hydroxyanthranilate 3,4-dioxygenase (EC 1.13.11.6). Genes: BNA1 (FOMPIDRAFT_1024745, S8DYK8)
  3-hydroxyanthranilate + O2 = (2Z,4Z)-2-amino-3-carboxymuconate 6-semialdehyde [RHEA:17953]

Sub-pathway: nicotinate D-ribonucleotide from quinolinate
Step 1 of 1: nicotinate-nucleotide diphosphorylase (carboxylating) (EC 2.4.2.19). Genes: FOMPIDRAFT_1040358 (S8FQQ5)
  nicotinate beta-D-ribonucleotide + CO2 + diphosphate = quinolinate + 5-phospho-alpha-D-ribose 1-diphosphate + 2 H(+) [RHEA:12733]

Sub-pathway: deamido-NAD(+) from nicotinate D-ribonucleotide
Step 1 of 1: nicotinate-nucleotide adenylyltransferase (EC 2.7.7.18); nicotinamide-nucleotide adenylyltransferase (EC 2.7.7.1). Genes: FOMPIDRAFT_1025324 (S8F4K8)
  nicotinate beta-D-ribonucleotide + ATP + H(+) = deamido-NAD(+) + diphosphate [RHEA:22860]
  beta-nicotinamide D-ribonucleotide + ATP + H(+) = diphosphate + NAD(+) [RHEA:21360]

Sub-pathway: NAD(+) from deamido-NAD(+) (L-Gln route)
Step 1 of 1: NAD(+) synthase (glutamine-hydrolyzing) (EC 6.3.5.1). Genes: FOMPIDRAFT_159416 (S8FI56)
  deamido-NAD(+) + L-glutamine + ATP + H2O = L-glutamate + AMP + diphosphate + NAD(+) + H(+) [RHEA:24384]
